Tyrosine, Tryptophan, and Phenylalanine Metabolism in Lactobacillus equigenerosi DSM 18793 JCM 14505
Subsystem of EMBL GEMs Lactobacillus equigenerosi DSM 18793 JCM 14505, a genome-scale metabolic model of Lactobacillus equigenerosi DSM 18793 JCM 14505. It holds 4 reactions and 1 gene.
The model file names no subsystems; reactions are grouped by the subsystem or pathway that their identifiers have in BiGG, VMH, KEGG or MetaCyc, so a group may be only a fragment of its pathway.

- Chorismate -> Prephenate in the cytosol. Chorismate mutase (EC 5.4.99.5), no gene assigned.
- H+ + Prephenate -> CO2 + H2O + Phenylpyruvate in the cytosol. Prephenate dehydratase (EC 4.2.1.91), no gene assigned.
- 2-Oxoglutarate + L-Phenylalanine <-> L-Glutamate + Phenylpyruvate in the cytosol. Phenylalanine transaminase (EC 2.6.1.9), encoded by WP_054653528.1.
- H+ + Indolepyruvate <-> CO2 + Indole 3 acetaldehyde in the cytosol. Indole 3 pyruvate decarboxylase (EC 4.1.1.74), no gene assigned.